# Glycine, serine and threonine metabolism - Hyphomicrobium denitrificans ATCC 51888
KEGG pathway hdn00260
Organism: Hyphomicrobium denitrificans ATCC 51888 (Prokaryotes > Bacteria > Alphaproteobacteria > Hyphomicrobium)
Projected from a reference pathway through KEGG orthologs, so not all of it need apply to this organism.
Class: Metabolism > Amino acid metabolism

Threonine biosynthesis, aspartate => homoserine => threonine (module M00018, complete in this genome)
1) L-Aspartate => 4-Phospho-L-aspartate. ATP + L-Aspartate <=> ADP + 4-Phospho-L-aspartate (R00480, EC 2.7.2.4). Catalysed by aspartate kinase: Hden_3525.
2) 4-Phospho-L-aspartate => L-Aspartate 4-semialdehyde. L-Aspartate 4-semialdehyde + Orthophosphate + NADP+ <=> 4-Phospho-L-aspartate + NADPH + H+ (R02291, EC 1.2.1.11). Catalysed by aspartate-semialdehyde dehydrogenase: Hden_3321.
3) L-Aspartate 4-semialdehyde <=> L-Homoserine. L-Homoserine + NAD+ <=> L-Aspartate 4-semialdehyde + NADH + H+ (R01773, EC 1.1.1.3). Catalysed by homoserine dehydrogenase: Hden_1523. Alternatively: L-Homoserine + NADP+ <=> L-Aspartate 4-semialdehyde + NADPH + H+ (R01775, EC 1.1.1.3). Catalysed by homoserine dehydrogenase: Hden_1523.
4) L-Homoserine => O-Phospho-L-homoserine. ATP + L-Homoserine <=> ADP + O-Phospho-L-homoserine (R01771, EC 2.7.1.39). Catalysed by homoserine kinase type II: Hden_2892.
5) O-Phospho-L-homoserine => L-Threonine. O-Phospho-L-homoserine + H2O <=> L-Threonine + Orthophosphate (R01466, EC 4.2.3.1). Catalysed by threonine synthase: Hden_2900.

Glycine cleavage system (module M00621, complete in this genome)
1) Glycine + Lipoylprotein <=> [Protein]-S8-aminomethyldihydrolipoyllysine + CO2 (R03425, EC 1.4.4.2). Catalysed by glycine cleavage system P protein (glycine dehydrogenase): Hden_2792.
2) [Protein]-S8-aminomethyldihydrolipoyllysine + Tetrahydrofolate <=> Dihydrolipoylprotein + 5,10-Methylenetetrahydrofolate + Ammonia (R04125, EC 2.1.2.10). Catalysed by glycine cleavage system T protein (aminomethyltransferase): Hden_0085, Hden_2794.
3) Dihydrolipoylprotein => Lipoylprotein. Dihydrolipoylprotein + NAD+ <=> Lipoylprotein + NADH + H+ (R03815, EC 1.8.1.4). Catalysed by dihydrolipoyl dehydrogenase: Hden_0791, Hden_0896, Hden_1300, Hden_3225.
4) From the substrate of step 2: Glycine + Tetrahydrofolate => Ammonia + 5,10-Methylenetetrahydrofolate. Glycine + Tetrahydrofolate + NAD+ <=> 5,10-Methylenetetrahydrofolate + Ammonia + CO2 + NADH + H+ (R01221, EC 1.4.1.27). Catalysed by glycine cleavage system P protein (glycine dehydrogenase): Hden_2792; dihydrolipoyl dehydrogenase: Hden_0791, Hden_0896, Hden_1300, Hden_3225; glycine cleavage system T protein (aminomethyltransferase): Hden_0085, Hden_2794; glycine cleavage system H protein: Hden_0696, Hden_1299, Hden_2793.

Further reactions
  Glycine <=> L-Serine. 5,10-Methylenetetrahydrofolate + Glycine + H2O <=> Tetrahydrofolate + L-Serine (R00945, EC 2.1.2.1). Catalysed by glycine hydroxymethyltransferase: Hden_0960.
  L-Serine => Pyruvate. L-Serine <=> Pyruvate + Ammonia (R00220, EC 4.3.1.19). Catalysed by threonine dehydratase: Hden_1856.
  3-Phosphonooxypyruvate <=> O-Phospho-L-serine. O-Phospho-L-serine + 2-Oxoglutarate <=> 3-Phosphonooxypyruvate + L-Glutamate (R04173, EC 2.6.1.52). Catalysed by phosphoserine aminotransferase: Hden_0549, Hden_2407.
  Glycine <=> Glyoxylate. Glycine + 2-Oxoglutarate <=> Glyoxylate + L-Glutamate (R00372, EC 2.6.1.44). Catalysed by alanine-glyoxylate transaminase / serine-glyoxylate transaminase / serine-pyruvate transaminase: Hden_0290, Hden_3154.
  Glycine => 5-Aminolevulinate. Succinyl-CoA + Glycine <=> 5-Aminolevulinate + CoA + CO2 (R00830, EC 2.3.1.37). Catalysed by 5-aminolevulinate synthase: Hden_0959.
  L-Threonine => 2-Oxobutanoate. L-Threonine <=> 2-Oxobutanoate + Ammonia (R00996, EC 4.3.1.19). Catalysed by threonine dehydratase: Hden_1856.
  L-Serine <=> Hydroxypyruvate. L-Serine + Pyruvate <=> Hydroxypyruvate + L-Alanine (R00585, EC 2.6.1.51). Catalysed by alanine-glyoxylate transaminase / serine-glyoxylate transaminase / serine-pyruvate transaminase: Hden_0290, Hden_3154.
  L-Serine <=> Glycine. L-Serine + Glyoxylate <=> Hydroxypyruvate + Glycine (R00588, EC 2.6.1.45). Catalysed by alanine-glyoxylate transaminase / serine-glyoxylate transaminase / serine-pyruvate transaminase: Hden_0290, Hden_3154.
  L-Serine => Phosphatidylserine. CDP-diacylglycerol + L-Serine <=> CMP + Phosphatidylserine (R01800, EC 2.7.8.8). Catalysed by CDP-diacylglycerol---serine O-phosphatidyltransferase: Hden_0276.
  L-Serine => L-Tryptophan. L-Serine + Indoleglycerol phosphate <=> L-Tryptophan + D-Glyceraldehyde 3-phosphate + H2O (R02722, EC 4.2.1.20). Catalysed by tryptophan synthase alpha chain: Hden_2318; tryptophan synthase beta chain: Hden_2319.
  D-Glycerate => 2-Phospho-D-glycerate. D-Glycerate + ATP <=> 2-Phospho-D-glycerate + ADP (R08572, EC 2.7.1.165). Catalysed by glycerate 2-kinase: Hden_2642.
  2-Phospho-D-glycerate <=> 3-Phospho-D-glycerate (R01518, EC 5.4.2.11). Catalysed by 2,3-bisphosphoglycerate-dependent phosphoglycerate mutase: Hden_3325.

Modules complete in this genome
  Threonine biosynthesis, aspartate => homoserine => threonine (M00018)
  Glycine cleavage system (M00621)
